MapMan bin: Chromatin organisation > post-translational histone modification > histone acetylation > NuA4 histone acetyltransferase complex > assembly platform
Species: Zoysia japonica ssp. nagirizaki
Database: MapMan bin assignment (PLAZA 5.0)
Identifier: 12.3.1.1.2
Parent bin: Chromatin organisation > post-translational histone modification > histone acetylation > NuA4 histone acetyltransferase complex
Child terms with annotated genes: Chromatin organisation > post-translational histone modification > histone acetylation > NuA4 histone acetyltransferase complex > assembly platform > platform component EAF1 (2); Chromatin organisation > post-translational histone modification > histone acetylation > NuA4 histone acetyltransferase complex > assembly platform > assembly platform component TRA1 (1)

Chromatin organisation > post-translational histone modification > histone acetylation > NuA4 histone acetyltransferase complex > assembly platform > platform component EAF1 (2):
- Zjn_sc00021.1.g01830.1.sm.mkhc
- Zjn_sc00036.1.g03870.1.sm.mkhc

Chromatin organisation > post-translational histone modification > histone acetylation > NuA4 histone acetyltransferase complex > assembly platform > assembly platform component TRA1 (1):
- Zjn_sc00001.1.g02210.1.sm.mkhc
